EFCAB11: predicted functional interactions
Reactome functional interaction network. Organism: Homo sapiens.

EFCAB11 has a predicted functional interaction (classifier score) with CETN3 (0.92).